Organism: Oryza brachyantha
Source: MapMan bin assignment (PLAZA 5.0)

Genes assigned to this bin (2):
- LOC102718974 (thiosulfate/3-mercaptopyruvate sulfurtransferase 2-like)
- OB02G14340

MapMan bin: Amino acid metabolism > degradation > cysteine > mercaptopyruvate sulfurtransferase
Identifier: 4.2.6.1
Parent bin: Amino acid metabolism > degradation > cysteine
